One subsystem of EMBL GEMs Planktothrix paucivesiculata PCC 9631, a genome-scale metabolic model of Planktothrix paucivesiculata PCC 9631: 3 reactions and 1 gene.
The model file names no subsystems; reactions are grouped by the subsystem or pathway that their identifiers have in BiGG, VMH, KEGG or MetaCyc, so a group may be only a fragment of its pathway.

1. Glucan hydrolysis by beta-1,4- and beta-1,3 glucosidase
   249 H2O + Beta-1,3/1,4-glucan (Barley, n=1500, Glc beta1->3,4 Glc) → 250 Beta-1,3/1,4-glucan (Barley, n=6, Glc beta1->3,4 Glc)  (extracellular space)
   Genes: WP_083621736.1

2. Glucan hydrolysis by beta-1,4- and beta-1,3 glucosidase
   309 H2O + Beta-1,3/1,4-glucan (Barley, n=1500, Glc beta1->3,4 Glc) → 180 Beta-1,3/1,4-glucan (Barley, n=4, Glc beta1->3,4 Glc) + 130 Beta-1,3/1,4-glucan (Barley, n=6, Glc beta1->3,4 Glc)  (extracellular space)
   Genes: WP_083621736.1

3. Glucan hydrolysis by beta-1,4- and beta-1,3 glucosidase
   374 H2O + Beta-1,3/1,4-glucan (Barley, n=1500, Glc beta1->3,4 Glc) → 375 Beta-1,3/1,4-glucan (Barley, n=4, Glc beta1->3,4 Glc)  (extracellular space)
   Genes: WP_083621736.1

Subsystem: Glucan Metabolism